Carbohydrate metabolism > nucleotide sugar biosynthesis > UDP-N-acetylglucosamine biosynthesis > de novo biosynthesis > UDP-N-acetylglucosamine pyrophosphorylase
Erigeron canadensis, MapMan bin assignment (PLAZA 5.0)

Identifier: 3.13.9.1.4
Parent bin: Carbohydrate metabolism > nucleotide sugar biosynthesis > UDP-N-acetylglucosamine biosynthesis > de novo biosynthesis

Genes assigned to this bin (1):
- ECA238G4411
